Path2Models BMID000000140496: Glutathione metabolism
Organism: Ciona intestinalis
22 reactions and 39 genes.
The model assigns no subsystems; reactions are grouped by the KEGG pathway of their KEGG reaction, so a group may be only a fragment of its pathway. Arrows are two-way because the pipeline did not curate directions.

1. D-glucose-6-phosphate:NADP+ 1-oxidoreductase (MNXR2456_i), EC 1.1.1.49
   H(+) + 6-O-phosphono-D-glucono-1,5-lactone + NADPH <-> NADP(+) + beta-D-glucose 6-phosphate(2-)  (intracellular)
   Genes: LOC100183819

2. 6-phospho-D-gluconate:NADP+ 2-oxidoreductase (decarboxylating) (MNXR2793_i), EC 1.1.1.-, 1.1.1.44
   CO(2) + D-ribulose 5-phosphate(2-) + NADPH <-> 6-phosphonatooxy-D-gluconate + NADP(+)  (intracellular)
   Genes: LOC100187169

3. Isocitrate:NADP+ oxidoreductase (decarboxylating) (MNXR31729_i), EC 1.1.1.42
   CO(2) + 2-oxoglutarate + NADPH <-> NADP(+) + isocitrate(3-)  (intracellular)
   Genes: LOC100175603 or LOC100184016 or LOC100177499 or LOC100181307 or LOC100186950

4. glutathione:NADP+ oxidoreductase (MNXR2826_i), EC 1.6.4.2, 1.8.1.7
   H(+) + glutathione disulfide(2-) + NADPH <-> NADP(+) + 2 glutathione  (intracellular)
   Genes: LOC100185545

5. glutathione:hydrogen-peroxide oxidoreductase (MNXR2828_i), EC 1.11.1.9
   hydrogen peroxide + 2 glutathione <-> glutathione disulfide(2-) + 2 H2O  (intracellular)
   Genes: gpx_e or gpx_b or gpx7 or gpx_d or gpx_c

6. gamma-L-glutamyl-L-cysteine:glycine ligase (ADP-forming) (MNXR2832_i), EC 6.3.2.3
   H(+) + glutathione + ADP + phosphate <-> glycine + ATP + L-gamma-glutamyl-L-cysteinate(1-)  (intracellular)
   Genes: LOC100175869 or LOC100180646

7. L-glutamate:L-cysteine gamma-ligase (ADP-forming) (MNXR32879_i), EC 6.3.2.2
   H(+) + L-gamma-glutamyl-L-cysteinate(1-) + ADP + phosphate <-> ATP + L-cysteine zwitterion + L-glutamate  (intracellular)
   Genes: LOC100176979 or LOC100185904

8. L-cysteinylglycine dipeptidase (MNXR718_i), EC 3.4.11.1, 3.4.11.2, 3.4.11.23, 3.4.13.-, 3.4.13.18, 3.4.13.3
   H2O + L-cysteinylglycine <-> glycine + L-cysteine zwitterion  (intracellular)
   Genes: LOC100187078 or LOC100186137 or LOC100176888

9. R04951 (MNXR15854_i), EC 3.4.11.1, 3.4.11.2, 3.4.11.23, 3.4.13.-
   H2O + R-S-Cysteinylglycine <-> S-alkyl-L-cysteine + glycine  (intracellular)
   Genes: LOC100187078 or LOC100186137 or LOC100176888

10. (5-Glutamyl)-peptide:amino-acid 5-glutamyltransferase (MNXR48635_i), EC 2.3.2.2
   H2O + R-S-Glutathione <-> H(+) + R-S-Cysteinylglycine + L-glutamate  (intracellular)
   Genes: LOC100180342 or LOC100181840 or LOC100182976

11. glutathione gamma-glutamylaminopeptidase (MNXR31648_i), EC 2.3.2.2, 3.4.11.4, 3.4.19.13
   H2O + glutathione <-> L-cysteinylglycine + L-glutamate  (intracellular)
   Genes: LOC100180342 or LOC100181840 or LOC100182976

12. glutathione:L-amino-acid 5-glutamyltransferase (MNXR54737_i), EC 2.3.2.2
   H(+) + an L-amino acid + glutathione <-> 5-L-glutamyl amino acid + L-cysteinylglycine  (intracellular)
   Genes: LOC100180342 or LOC100181840 or LOC100182976

13. 5-oxo-L-proline amidohydrolase (ATP-hydrolysing) (MNXR33124_i), EC 3.5.2.9
   2 H2O + ATP + 5-oxo-L-prolinate <-> H(+) + ADP + L-glutamate + phosphate  (intracellular)
   Genes: LOC100176159

14. RX:glutathione R-transferase (MNXR51629_i), EC 2.5.1.18
   hexyl group + R-S-Glutathione <-> glutathione + RX  (intracellular)
   Genes: LOC100182706 or 100177036 or LOC100179151 or LOC100179669 or 100182478 or LOC100182706 or LOC100185353 or 100184362 or LOC100185353 or LOC100186348 or LOC100187183 or LOC100187387

15. trypanathione:NADP+ oxidoreductase (MNXR15452_i), EC 1.8.1.12
   H(+) + trypanothione disulfide(1+) + NADPH <-> trypanothione(1+) + NADP(+)  (intracellular)
   Genes: LOC100175066 or LOC100183856

16. 2'-deoxyribonucleoside-diphosphate:trypanothione-disulfide 2'-oxidoreductase (MNXR18054_i), EC 1.17.4.1
   H2O + 2'-deoxyribonucleoside diphosphate + trypanothione disulfide(1+) <-> trypanothione(1+) + ribonucleoside diphosphate  (intracellular)
   Genes: LOC100175066 or LOC100183856

17. trypanothione:hydroperoxide oxidoreductase (MNXR60754_i), EC 1.11.1.15
   H2O + trypanothione disulfide(1+) + a primary alcohol <-> trypanothione(1+) + alkyl hydroperoxide  (intracellular)
   Genes: LOC100175066 or LOC100183856

18. 2'-deoxyribonucleoside-diphosphate:tryparedoxin-disulfide 2'-oxidoreductase (MNXR18053_i), EC 1.17.4.1
   H2O + 2'-deoxyribonucleoside diphosphate + Tryparedoxin disulfide <-> ribonucleoside diphosphate + Tryparedoxin  (intracellular)
   Genes: LOC100175066 or LOC100183856

19. S-adenosylmethioninamine:spermidine 3-aminopropyltransferase (MNXR4895_i), EC 2.5.1.16, 2.5.1.22
   H(+) + 5'-S-methyl-5'-thioadenosine + spermine(4+) <-> spermidine(3+) + S-adenosylmethioninaminium  (intracellular)
   Genes: LOC100184953 or LOC100176863

20. S-adenosylmethioninamine:putrescine 3-aminopropyltransferase (MNXR4892_i), EC 2.5.1.16
   H(+) + spermidine(3+) + 5'-S-methyl-5'-thioadenosine <-> putrescine + S-adenosylmethioninaminium  (intracellular)
   Genes: LOC100176863

21. S-adenosylmethioninamine:cadaverine 3-aminopropyltransferase (MNXR60752_i), EC 2.5.1.16
   H(+) + 5'-S-methyl-5'-thioadenosine + aminopropylcadaverine <-> S-adenosylmethioninaminium + cadaverine  (intracellular)
   Genes: LOC100176863

22. L-ornithine carboxy-lyase (putrescine-forming) (MNXR3986_i), EC 4.1.1.17
   H(+) + L-ornithinium(1+) <-> putrescine + CO(2)  (intracellular)
   Genes: LOC100186880